Type III secretion system in Mariluticola halotolerans LMO-2

Genome GCF_021611515.1 (Alphaproteobacteria); 5 of 37 orthologous groups present.

- MltE, Lytic murein transglycosylase or regulatory protein (may contain LysM/invasin domain), includes type III secretion system proteins IagB/IpgF/YsaH (COG0741): L1P08_RS06745 (WP_303619234.1, 678 aa)
- SctL, Flagellar biosynthesis/Type III secretion system stator protein FliH/YscL/OrgB/HrpE, SctL family (COG1317): L1P08_RS14235 (WP_303617651.1, 213 aa)
- SctN, Flagellar biosynthesis/Type III secretion system ATPase FliI/YscN/InvC/EscN, SctN family (COG1157): L1P08_RS14205 (WP_303617646.1, 445 aa)
- SctQ, Flagellar biosynthesis/Type III secretion system protein FliN/YscQ/SpaO/HrcQ, SctQ family (COG1886): L1P08_RS04505 (WP_303618808.1, 77 aa), L1P08_RS14230 (WP_303619586.1, 101 aa)
- YlqH, Type III secretion system substrate exporter, FlhB-like (COG2257): L1P08_RS07110 (WP_303619304.1, 94 aa)
Not found in this genome: FlgN (COG3418), LcrH (COG6021), LcrQ (COG6030), SctA (COG6009), SctB (COG6010), SctD (COG6011), SctE (COG5613), SctF (COG6012), SctG (COG3126), SctI (COG6013), SctJ (COG4669), SctK (COG6014), SctO (COG6015), SctP (COG6016), SctR (COG4790), SctS (COG4794), SctT (COG4791), SctU (COG4792), SctV (COG4789), SctW (COG6017), SycN (COG6023), TyeA (COG6024), YopE (COG6025), YopH (COG5599), YopM (COG4886), YopP (COG6026), YopR (COG6028), YopT (COG6029), YscB (COG6020), YscE (COG6019), YscG (COG6018), YscX (COG6022)
